A KEGG organism pathway
Organism: Corynebacterium suranareeae (Prokaryotes > Bacteria > Actinomycetota > Corynebacterium)
Projected from a reference pathway through KEGG orthologs, so not all of it need apply to this organism.

Reaction sequence 1
1) L-Valine <=> 3-Methyl-2-oxobutanoic acid. L-Valine + 2-Oxoglutarate <=> 3-Methyl-2-oxobutanoic acid + L-Glutamate (R01214, EC 2.6.1.42). Catalysed by branched-chain amino acid aminotransferase: ilvE (N24_2273).
2) 3-Methyl-2-oxobutanoic acid => 2-Dehydropantoate. 5,10-Methylenetetrahydrofolate + 3-Methyl-2-oxobutanoic acid + H2O <=> Tetrahydrofolate + 2-Dehydropantoate (R01226, EC 2.1.2.11). Catalysed by 3-methyl-2-oxobutanoate hydroxymethyltransferase: panB (N24_0211).
3) 2-Dehydropantoate <=> (R)-Pantoate. (R)-Pantoate + NADP+ <=> 2-Dehydropantoate + NADPH + H+ (R02472, EC 1.1.1.169). Catalysed by 2-dehydropantoate 2-reductase: panE (N24_1208).
4) New starting compound: L-Aspartate => beta-Alanine. L-Aspartate <=> beta-Alanine + CO2 (R00489, EC 4.1.1.11). Catalysed by aspartate 1-decarboxylase: panD (N24_0240).
5) (R)-Pantoate + beta-Alanine => Pantothenate. ATP + (R)-Pantoate + beta-Alanine <=> AMP + Diphosphate + Pantothenate (R02473, EC 6.3.2.1). Catalysed by pantoate--beta-alanine ligase: panC (N24_2772), N24_0165, panC (N24_0210).

Reaction sequence 2
1) Pantothenate => D-4'-Phosphopantothenate. ATP + Pantothenate <=> ADP + D-4'-Phosphopantothenate (R03018, EC 2.7.1.33). Catalysed by type I pantothenate kinase: coaA (N24_1114).
2) D-4'-Phosphopantothenate => (R)-4'-Phosphopantothenoyl-L-cysteine. CTP + D-4'-Phosphopantothenate + L-Cysteine <=> CMP + Diphosphate + (R)-4'-Phosphopantothenoyl-L-cysteine (R04231, EC 6.3.2.5). Catalysed by phosphopantothenoylcysteine decarboxylase / phosphopantothenate---cysteine ligase: N24_1686.
3) (R)-4'-Phosphopantothenoyl-L-cysteine => Pantetheine 4'-phosphate. (R)-4'-Phosphopantothenoyl-L-cysteine <=> Pantetheine 4'-phosphate + CO2 (R03269, EC 4.1.1.36). Catalysed by phosphopantothenoylcysteine decarboxylase / phosphopantothenate---cysteine ligase: N24_1686.
4) Pantetheine 4'-phosphate <=> Dephospho-CoA. ATP + Pantetheine 4'-phosphate <=> Diphosphate + Dephospho-CoA (R03035, EC 2.7.7.3). Catalysed by pantetheine-phosphate adenylyltransferase: coaD (N24_1433).
5) Dephospho-CoA => CoA. ATP + Dephospho-CoA <=> ADP + CoA (R00130, EC 2.7.1.24). Catalysed by dephospho-CoA kinase: coaE (N24_1447).

Further reactions
3-Aminopropanal => beta-Alanine. 3-Aminopropanal + NAD+ + H2O <=> beta-Alanine + NADH + H+ (R00904, EC 1.2.1.3). Catalysed by aldehyde dehydrogenase (NAD+): N24_2536, N24_0152, N24_0155, N24_0186, N24_0192, N24_0685.
CoA + Apo-[acyl-carrier protein] => Acyl-carrier protein + Adenosine 3',5'-bisphosphate. CoA + Apo-[acyl-carrier protein] <=> Adenosine 3',5'-bisphosphate + Acyl-carrier protein (R01625, EC 2.7.8.7). Catalysed by holo-[acyl-carrier protein] synthase: acpS (N24_2564).
Pyruvate => (S)-2-Acetolactate. (S)-2-Acetolactate + CO2 <=> 2 Pyruvate (R00226, EC 2.2.1.6). Catalysed by acetolactate synthase I/II/III large subunit: ilvB (N24_1392); acetolactate synthase I/III small subunit: ilvH (N24_1393).
(S)-2-Acetolactate => (R)-2,3-Dihydroxy-3-methylbutanoate. (R)-2,3-Dihydroxy-3-methylbutanoate + NADP+ <=> (S)-2-Acetolactate + NADPH + H+ (R04439, EC 1.1.1.86). Catalysed by ketol-acid reductoisomerase: ilvC (N24_1394).
(R)-2,3-Dihydroxy-3-methylbutanoate => 3-Methyl-2-oxobutanoic acid. (R)-2,3-Dihydroxy-3-methylbutanoate <=> 3-Methyl-2-oxobutanoic acid + H2O (R04441, EC 4.2.1.9). Catalysed by dihydroxy-acid dehydratase: ilvD (N24_1389).
Pantetheine => Pantetheine 4'-phosphate. ATP + Pantetheine <=> ADP + Pantetheine 4'-phosphate (R02971, EC 2.7.1.33). Catalysed by type I pantothenate kinase: coaA.
N-((R)-Pantothenoyl)-L-cysteine => (R)-4'-Phosphopantothenoyl-L-cysteine. ATP + N-((R)-Pantothenoyl)-L-cysteine <=> ADP + (R)-4'-Phosphopantothenoyl-L-cysteine (R04391, EC 2.7.1.33). Catalysed by type I pantothenate kinase: coaA.

Name of this pathway: Pantothenate and CoA biosynthesis - Corynebacterium suranareeae
KEGG pathway csur00770
Class: Metabolism > Metabolism of cofactors and vitamins

Modules complete in this genome
Valine/isoleucine biosynthesis, pyruvate => valine / 2-oxobutanoate => isoleucine (M00019)
Pantothenate biosynthesis, valine/L-aspartate => pantothenate (M00119)
Coenzyme A biosynthesis, pantothenate => CoA (M00120)
